Organism: Lactuca sativa

Inferred computationally, by protein orthology, from the curated rice pathway; names of forms and residue numbers follow that pathway's proteins.

Steps:

Reaction 1: trans->(E)-beta-caryophyllene+diphosphate
Equation: FAPP => PPi + (E)-beta-caryophyllene
Takes place in: plastid stroma
Catalysed by: gene-LSAT_4X30941, carbon-oxygen lyase activity, acting on phosphates (EC 4.2.3)
Where:
  FAPP = 2-trans,6-trans-farnesyl diphosphate(3-)
  (E)-beta-caryophyllene = (-)-beta-caryophyllene

Participating genes (1): gene-LSAT_4X30941

Name of the pathway: Oleoresin sesquiterpene volatiles biosynthesis
Plant Reactome R-LSA-1119328; GO: sesquiterpene biosynthetic process (GO:0051762)

Part of: Secondary metabolism